Organism: Aquilegia oxysepala
Source: MapMan bin assignment (PLAZA 5.0)

Catalytic subunit LSU/IDS11 (1):
Aqoxy5G01697

Regulatory subunit SSU/IDS12 (1):
Aqoxy2G04027

MapMan bin: Secondary metabolism > terpenoids > isoprenyl diphosphate biosynthesis > geranyl diphosphate synthase complex
Identifier: 9.1.3.1
Parent bin: Secondary metabolism > terpenoids > isoprenyl diphosphate biosynthesis
Child terms with annotated genes: Secondary metabolism > terpenoids > isoprenyl diphosphate biosynthesis > geranyl diphosphate synthase complex > catalytic subunit LSU/IDS11 (1); Secondary metabolism > terpenoids > isoprenyl diphosphate biosynthesis > geranyl diphosphate synthase complex > regulatory subunit SSU/IDS12 (1)
